Acetyl-CoA biosynthesis in Paenibacillus protaetiae

Class: Metabolic intermediate biosynthesis. Proteins placed by automatic annotation (unreviewed entries).

Sub-pathway: acetyl-CoA from acetate
Step 1 of 2: acetate kinase (EC 2.7.2.1). Genes: ackA (ET464_06660, A0A4P6ESL4)
  acetate + ATP = acetyl phosphate + ADP [RHEA:11352]
